Coenzyme A biosynthesis in Marinobacter segnicrescens

Class: Cofactor biosynthesis. Proteins placed by automatic annotation (unreviewed entries).

Sub-pathway: CoA from (R)-pantothenate
Step 1 of 5: pantothenate kinase (EC 2.7.1.33). Genes: coaX (SAMN04487962_1586, A0A1I0IDA8)
  (R)-pantothenate + ATP = (R)-4'-phosphopantothenate + ADP + H(+) [RHEA:16373]
Step 3 of 5: phosphopantothenoylcysteine decarboxylase (EC 4.1.1.36); phosphopantothenate--cysteine ligase (CTP) (EC 6.3.2.5). Genes: coaBC (SAMN04487962_11446, A0A1I0FTA1)
  N-[(R)-4-phosphopantothenoyl]-L-cysteine + H(+) = (R)-4'-phosphopantetheine + CO2 [RHEA:16793]
  (R)-4'-phosphopantothenate + L-cysteine + CTP = N-[(R)-4-phosphopantothenoyl]-L-cysteine + CMP + diphosphate + H(+) [RHEA:19397]
Step 4 of 5: pantetheine-phosphate adenylyltransferase (EC 2.7.7.3). Genes: coaD (SAMN04487962_11455, A0A1I0FU99)
  (R)-4'-phosphopantetheine + ATP + H(+) = 3'-dephospho-CoA + diphosphate [RHEA:19801]
Step 5 of 5: dephospho-CoA kinase (EC 2.7.1.24). Genes: coaE (SAMN04487962_103102, A0A1I0ATI1)
  3'-dephospho-CoA + ATP = ADP + CoA + H(+) [RHEA:18245]
